Organism: Falsiroseomonas stagni DSM 19981. Proteins placed by automatic annotation (unreviewed entries).

Sub-pathway: glutaryl-CoA from L-lysine
Step 6 of 6: dihydrolipoyllysine-residue succinyltransferase (EC 2.3.1.61). Genes: SAMN02745775_1011029 (A0A1I3Y8M9)
  N(6)-[(R)-dihydrolipoyl]-L-lysyl-[protein] + succinyl-CoA = N(6)-[(R)-S(8)-succinyldihydrolipoyl]-L-lysyl-[protein] + CoA [RHEA:15213]

Pathway: L-lysine degradation via saccharopine pathway (amino-acid degradation) in Falsiroseomonas stagni DSM 19981.
